Toluene degradation - Marinimicrobium sp. C6131
KEGG pathway mke00623
Organism: Marinimicrobium sp. C6131 (Prokaryotes > Bacteria > other Gammaproteobacteria > Marinimicrobium)
Projected from a reference pathway through KEGG orthologs, so not all of it need apply to this organism.
Class: Metabolism > Xenobiotics biodegradation and metabolism

Reactions:
* 3-Chloro-2-methyldienelactone => 3-Chloro-2-methylmaleylacetate. 3-Chloro-2-methyldienelactone + H2O <=> 3-Chloro-2-methylmaleylacetate (R09220, EC 3.1.1.45). Catalysed by carboxymethylenebutenolidase: OOT55_05600.
* 2-Chloro-5-methyl-cis-dienelactone => 2-Chloro-5-methylmaleylacetate. 2-Chloro-5-methyl-cis-dienelactone + H2O <=> 2-Chloro-5-methylmaleylacetate (R09222, EC 3.1.1.45). Catalysed by carboxymethylenebutenolidase: OOT55_05600.
